A KEGG organism pathway
Organism: Micropruina glycogenica (Prokaryotes > Bacteria > Actinomycetota > Micropruina)
Derived from the reference map by orthology, which does not show that the pathway is active here.

Reaction sequence 1
Step 1: Acetyl-CoA <=> Acetyl phosphate. Acetyl-CoA + Orthophosphate <=> CoA + Acetyl phosphate (R00230, EC 2.3.1.8). Catalysed by phosphate acetyltransferase: pta (MPLG2_3027).
Step 2: Acetyl phosphate <=> Acetate. ATP + Acetate <=> ADP + Acetyl phosphate (R00315, EC 2.7.2.1). Catalysed by acetate kinase: ackA (MPLG2_3028).

Further reactions
L-Glutamate => 2-Oxoglutarate. L-Glutamate + NAD+ + H2O <=> 2-Oxoglutarate + Ammonia + NADH + H+ (R00243, EC 1.4.1.2). Catalysed by glutamate dehydrogenase: gdh (MPLG2_1240).
Taurine => 5-L-Glutamyl-taurine. (5-L-Glutamyl)-peptide + Taurine <=> Peptide + 5-L-Glutamyl-taurine (R01687, EC 2.3.2.2). Catalysed by gamma-glutamyltranspeptidase / glutathione hydrolase: MPLG2_2210, MPLG2_1647.
L-Alanine <=> Pyruvate. L-Alanine + NAD+ + H2O <=> Pyruvate + Ammonia + NADH + H+ (R00396, EC 1.4.1.1). Catalysed by alanine dehydrogenase: ald (MPLG2_3627), MPLG2_3721, ald (MPLG2_3728).

The pathway described above: Taurine and hypotaurine metabolism - Micropruina glycogenica
KEGG pathway mgg00430
Class: Metabolism > Metabolism of other amino acids

Modules complete in this genome
Phosphate acetyltransferase-acetate kinase pathway, acetyl-CoA => acetate (M00579)
